Organism: Marinomonas rhizomae. Proteins placed by automatic annotation (unreviewed entries).

Sub-pathway: lipid IV(A) from (3R)-3-hydroxytetradecanoyl-[acyl-carrier-protein] and UDP-N-acetyl-alpha-D-glucosamine
Step 1 of 6: acyl-[acyl-carrier-protein]--UDP-N-acetylglucosamine O-acyltransferase (EC 2.3.1.129). Genes: lpxA (DFP80_109197, A0A366J4W3)
  a (3R)-hydroxyacyl-[ACP] + UDP-N-acetyl-alpha-D-glucosamine = a UDP-3-O-[(3R)-3-hydroxyacyl]-N-acetyl-alpha-D-glucosamine + holo-[ACP] [RHEA:67812]
Step 2 of 6: UDP-3-O-acyl-N-acetylglucosamine deacetylase (EC 3.5.1.108). Genes: lpxC (DFP80_104293, A0A366JEV4)
  a UDP-3-O-[(3R)-3-hydroxyacyl]-N-acetyl-alpha-D-glucosamine + H2O = a UDP-3-O-[(3R)-3-hydroxyacyl]-alpha-D-glucosamine + acetate [RHEA:67816]
Step 4 of 6: UDP-2,3-diacylglucosamine diphosphatase (EC 3.6.1.54). Genes: lpxH (DFP80_10363, A0A366JC93)
  UDP-2-N,3-O-bis[(3R)-3-hydroxytetradecanoyl]-alpha-D-glucosamine + H2O = 2-N,3-O-bis[(3R)-3-hydroxytetradecanoyl]-alpha-D-glucosaminyl 1-phosphate + UMP + 2 H(+) [RHEA:25213]
Step 6 of 6: tetraacyldisaccharide 4'-kinase (EC 2.7.1.130). Genes: lpxK (DFP80_103116, A0A366JCC9)
  a lipid A disaccharide + ATP = a lipid IVA + ADP + H(+) [RHEA:67840]

Pathway: lipid IV(A) biosynthesis (glycolipid biosynthesis) in Marinomonas rhizomae.
